Trehalose biosynthesis in Chondromyces apiculatus DSM 436

Class: Glycan biosynthesis. Proteins placed by automatic annotation (unreviewed entries).

Other members. Genes: CAP_4641 (A0A017T5K3), CAP_4251 (A0A017T7I9)
